Flavonoid biosynthesis in Arachis hypogaea

Class: Secondary metabolite biosynthesis. Proteins placed by automatic annotation (unreviewed entries).

Other members. Genes: Chi (G3LT02), CHI-I (J9QGM3), CHI-II (A0A0B5HBM1), CHI2 (A0A0K0KBG7), Ahy_B10g104123 (A0A444X4R5), Ahy_B09g099540 (A0A444XU33), Ahy_B09g099541 (A0A444XU76), Ahy_B08g091933 (A0A444Y2X5), Ahy_B06g079980 (A0A444YGX3), Ahy_B06g085799 (A0A444YVM9), Ahy_A10g048771 (A0A445B5Z3), Ahy_A09g041791 (A0A445BDU0), Ahy_A09g041790 (A0A445BDW6), Ahy_A07g037031 (A0A445CHP5), Ahy_A06g026494 (A0A445CKL6), Ahy_A06g030672 (A0A445CWZ4)
